Organism: Caenorhabditis elegans

Inferred computationally, by protein orthology, from the curated human pathway; names of forms and residue numbers follow that pathway's proteins.

Steps (the source gives no order):

Reaction 1: RET binds GFRA1,GFRA2
Inputs: gfrl-1 + RET (W03A5.1)
Outputs: RET:GFRA1,GFRA3
Takes place in: plasma membrane
Where:
  RET:GFRA1,GFRA3 = complex of gfrl-1, RET (W03A5.1)
References, PMID: 9192684, 16979782, 11988777, 3078962, 8493557, 8945474, 8657299, 9883723, 10829012, 8657309, 9491986, 10774729, 8674117, 10545102

Reaction 2: RET binds GFRA4
Inputs: gfrl-1 + RET (W03A5.1)
Outputs: RET:GFRA4
Takes place in: plasma membrane
Where:
  RET:GFRA4 = complex of gfrl-1, RET (W03A5.1)
References, PMID: 16979782, 11988777, 3078962, 8493557, 8945474, 8657299, 9883723, 10829012, 8657309, 9491986, 10774729, 8674117, 10545102

Reaction 3: RET binds GFRA1,GFRA3
Inputs: gfrl-1 + RET (W03A5.1)
Outputs: RET:GFRA1,GFRA3
Takes place in: plasma membrane
References, PMID: 9192684, 16979782, 11988777, 3078962, 8493557, 8945474, 8657299, 9883723, 10829012, 8657309, 9491986, 10774729, 8674117, 10545102

Members (2): W03A5.1, gfrl-1

These steps make up the pathway: RET signaling
Reactome R-CEL-8853659

Part of: Axon guidance

References, PMID: 7906866, 17036197, 3078962, 16237148, 8945474, 10958791, 2406025, 20064391, 10774729, 8674117, 17553423, 7906417, 9192684, 8114938, 8114940, 16600854, 8493557, 11641220, 9883723, 9407096, 11182089, 15013219, 9182803, 8657309, 9491986, 8114939, 8099202, 11713247, 25838128